TRNA-queuosine biosynthesis in Burkholderia plantarii

Class: tRNA modification. Proteins placed by automatic annotation (unreviewed entries).

Member: preQ1 synthase (EC 1.7.1.13). Genes: queF (BGL_1c32530, A0A0B6RWE6)
  7-aminomethyl-7-carbaguanine + 2 NADP(+) = 7-cyano-7-carbaguanine + 2 NADPH + 3 H(+) [RHEA:13409]
Member: tRNA-guanosine(34) preQ1 transglycosylase (EC 2.4.2.29). Genes: tgt (BGL_1c05910, A0A0B6RIF7)
  7-aminomethyl-7-carbaguanine + guanosine(34) in tRNA = 7-aminomethyl-7-carbaguanosine(34) in tRNA + guanine [RHEA:24104]
Member: S-adenosylmethionine:tRNA ribosyltransferase-isomerase (EC 2.4.99.17). Genes: queA (BGL_1c05920, A0A0B6RP33)
  7-aminomethyl-7-carbaguanosine(34) in tRNA + S-adenosyl-L-methionine = epoxyqueuosine(34) in tRNA + adenine + L-methionine + 2 H(+) [RHEA:32155]
Member: epoxyqueuosine reductase (EC 1.17.99.6). Genes: queG (BGL_1c30680, A0A0B6RZE8)
  epoxyqueuosine(34) in tRNA + AH2 = queuosine(34) in tRNA + A + H2O [RHEA:32159]
